EMBL GEMs Frankia discariae BCU110501: 4 hydroxyphenylacetate catabolism
Organism: Frankia discariae BCU110501
3 reactions and 4 genes.
The model file names no subsystems; reactions are grouped by the subsystem or pathway that their identifiers have in BiGG, VMH, KEGG or MetaCyc, so a group may be only a fragment of its pathway.

1. 3 4 dihydroxyphenylacetate 2 3 dioxygenase (DHPDO), EC 1.13.11.15
   O2 + 3-4-Dihydroxyphenylacetate -> H+ + 2-Hydroxy-5-carboxymethylmuconate-Semialdehyde  (cytosol)

2. 4 carboxy 2 hydroxymuconate 6 semialdehyde dehydrogenase (CMCMSAD), EC 1.2.1.60
   H2O + Nicotinamide adenine dinucleotide + 2-Hydroxy-5-carboxymethylmuconate-Semialdehyde -> 2 H+ + Nicotinamide adenine dinucleotide - reduced + 5-Carboxymethyl-2-hydroxymuconate  (cytosol)
   Genes: WP_018500735.1

3. 5 carboxy 2 oxohept 3 enedioate decarboxylation (OPTCCL)
   H+ + 5-Carboxy-2-oxohept-3-enedioate -> CO2 + 2-Hydroxyhepta-2-4-dienedioate  (cytosol)
   Genes: WP_018501344.1 or WP_026240102.1 or WP_035753211.1

Genes: WP_018500735.1, WP_018501344.1, WP_026240102.1, WP_035753211.1